A KEGG organism pathway
Organism: Citrobacter koseri (Prokaryotes > Bacteria > Enterobacteria > Citrobacter)
Genes are placed on KEGG's reference pathway by orthology. The organism may not use every step.

## Reaction sequence 1
1) L-Aspartate => Iminoaspartate. L-Aspartate + Oxygen <=> Iminoaspartate + Hydrogen peroxide (R00481, EC 1.4.3.16). Catalysed by L-aspartate oxidase: CKO_00208.
2) Iminoaspartate => Quinolinate. Quinolinate + 2 H2O + Orthophosphate <=> Iminoaspartate + Glycerone phosphate (R04292, EC 2.5.1.72). Catalysed by quinolinate synthase: CKO_02390.
3) Quinolinate => Nicotinate D-ribonucleotide. Nicotinate D-ribonucleotide + Diphosphate + CO2 <=> Quinolinate + 5-Phospho-alpha-D-ribose 1-diphosphate (R03348, EC 2.4.2.19). Catalysed by nicotinate-nucleotide pyrophosphorylase (carboxylating): CKO_03267.
4) Nicotinate D-ribonucleotide <=> Deamino-NAD+. ATP + Nicotinate D-ribonucleotide <=> Diphosphate + Deamino-NAD+ (R03005, EC 2.7.7.1, 2.7.7.18). Catalysed by nicotinate-nucleotide adenylyltransferase: CKO_02517; HTH-type transcriptional regulator, transcriptional repressor of NAD biosynthesis genes: CKO_03396.
5) Deamino-NAD+ => NAD+. ATP + Deamino-NAD+ + Ammonia <=> AMP + Diphosphate + NAD+ (R00189, EC 6.3.1.5). Catalysed by NAD+ synthase: CKO_01765.

## Further reactions
- Succinate semialdehyde => Succinate. Succinate semialdehyde + NAD+ + H2O <=> Succinate + NADH + H+ (R00713, EC 1.2.1.16, 1.2.1.24). Catalysed by succinate-semialdehyde dehydrogenase / glutarate-semialdehyde dehydrogenase: CKO_04008, CKO_04646; succinate-semialdehyde dehydrogenase: CKO_01545.
- Succinate semialdehyde => Succinate. Succinate semialdehyde + NADP+ + H2O <=> Succinate + NADPH + H+ (R00714, EC 1.2.1.16, 1.2.1.79). Catalysed by succinate-semialdehyde dehydrogenase / glutarate-semialdehyde dehydrogenase: CKO_04008, CKO_04646; succinate-semialdehyde dehydrogenase: CKO_01545.
- Nicotinate D-ribonucleotide <=> Nicotinate. Nicotinate D-ribonucleotide + Diphosphate + ADP + Orthophosphate <=> Nicotinate + 5-Phospho-alpha-D-ribose 1-diphosphate + ATP + H2O + H+ (R01724, EC 6.3.4.21). Catalysed by nicotinate phosphoribosyltransferase: CKO_02134.
- Nicotinate D-ribonucleotide => Nicotinate D-ribonucleoside. Nicotinate D-ribonucleotide + H2O <=> Nicotinate D-ribonucleoside + Orthophosphate (R03346, EC 3.1.3.5). Catalysed by 5'-nucleotidase: CKO_02489; 5'/3'-nucleotidase: CKO_04105; 5'-nucleotidase / UDP-sugar diphosphatase: CKO_02669.
- Nicotinate D-ribonucleoside <=> Nicotinate. Nicotinate D-ribonucleoside + Orthophosphate <=> Nicotinate + alpha-D-Ribose 1-phosphate + H+ (R02295, EC 2.4.2.1). Catalysed by purine-nucleoside phosphorylase: CKO_00389; purine-nucleoside phosphorylase: CKO_03407.
- Deamino-NAD+ => Nicotinate D-ribonucleotide. Deamino-NAD+ + H2O <=> AMP + Nicotinate D-ribonucleotide (R03004, EC 3.6.1.22, 3.6.1.9). Catalysed by NAD+ diphosphatase: CKO_02990; nucleoside triphosphate diphosphatase: CKO_04136.
- Nicotinamide => Nicotinate. Nicotinamide + H2O <=> Nicotinate + Ammonia (R01268, EC 3.5.1.19). Catalysed by nicotinamidase/pyrazinamidase: CKO_01797.
- NAD+ => Nicotinamide D-ribonucleotide. NAD+ + H2O <=> AMP + Nicotinamide D-ribonucleotide (R00103, EC 3.6.1.22, 3.6.1.9). Catalysed by NAD+ diphosphatase: CKO_02990; nucleoside triphosphate diphosphatase: CKO_04136.
- Nicotinamide D-ribonucleotide <=> NAD+. ATP + Nicotinamide D-ribonucleotide <=> Diphosphate + NAD+ (R00137, EC 2.7.7.1, 2.7.7.18). Catalysed by nicotinate-nucleotide adenylyltransferase: CKO_02517; HTH-type transcriptional regulator, transcriptional repressor of NAD biosynthesis genes: CKO_03396.
- NAD+ => NADP+. ATP + NAD+ <=> ADP + NADP+ (R00104, EC 2.7.1.23). Catalysed by NAD+ kinase: CKO_03937.
- NAD+ <=> NADP+. NADPH + NAD+ <=> NADP+ + NADH (R00112, EC 1.6.1.1). Catalysed by NAD(P) transhydrogenase: CKO_03031.
- NAD+ => Nicotinamide. NAD+ + Histone N6-acetyl-L-lysine + H2O <=> Nicotinamide + Histone-L-lysine + O-Acetyl-ADP-ribose + H+ (R10633, EC 2.3.1.286). Catalysed by NAD-dependent protein deacetylase/lipoamidase: CKO_01931.
- NAD+ => Nicotinamide. NAD+ + Protein N6-acetyl-L-lysine + H2O <=> Nicotinamide + Protein lysine + O-Acetyl-ADP-ribose + H+ (R10634, EC 2.3.1.286). Catalysed by NAD-dependent protein deacetylase/lipoamidase: CKO_01931.
- NAD+ <=> NADP+. NADPH + NAD+ + H+ <=> NADP+ + NADH + H+ (R13176, EC 7.1.1.1). Catalysed by proton-translocating NAD(P)+ transhydrogenase subunit alpha: CKO_01611; proton-translocating NAD(P)+ transhydrogenase subunit beta: CKO_01610.
- Nicotinamide D-ribonucleotide => Nicotinate D-ribonucleotide. Nicotinamide D-ribonucleotide + H2O <=> Nicotinate D-ribonucleotide + Ammonia (R02322, EC 3.5.1.42). Catalysed by nicotinamide-nucleotide amidase: CKO_04051.
- Nicotinamide D-ribonucleotide => Nicotinamide-beta-riboside. Nicotinamide D-ribonucleotide + H2O <=> Nicotinamide-beta-riboside + Orthophosphate (R02323, EC 3.1.3.5). Catalysed by 5'-nucleotidase: CKO_02489; 5'/3'-nucleotidase: CKO_04105; 5'-nucleotidase / UDP-sugar diphosphatase: CKO_02669.
- Nicotinamide-beta-riboside <=> Nicotinamide. Nicotinamide-beta-riboside + Orthophosphate <=> Nicotinamide + alpha-D-Ribose 1-phosphate (R02294, EC 2.4.2.1). Catalysed by purine-nucleoside phosphorylase: CKO_00389; purine-nucleoside phosphorylase: CKO_03407.
- Nicotinamide-beta-riboside => Nicotinamide D-ribonucleotide. ATP + Nicotinamide-beta-riboside <=> ADP + Nicotinamide D-ribonucleotide (R02324, EC 2.7.1.22). Catalysed by HTH-type transcriptional regulator, transcriptional repressor of NAD biosynthesis genes: CKO_03396.

The pathway described above: Nicotinate and nicotinamide metabolism - Citrobacter koseri
KEGG pathway cko00760
Class: Metabolism > Metabolism of cofactors and vitamins

## Modules complete in this genome
- NAD biosynthesis, aspartate => quinolinate => NAD (M00115)
